Pathway: Homologous recombination - Proteus sp. CD3
KEGG pathway prot03440
Organism: Proteus sp. CD3 (Prokaryotes > Bacteria > Enterobacteria > Proteus)
The steps and any description are KEGG's general ones. This genome's genes are matched to them by orthology.
Class: Genetic Information Processing > Replication and repair

Genes:
- BTA34_11545: single-stranded-DNA-specific exonuclease RecJ [K07462; EC 3.1.-.-]
- BTA34_15000: single-stranded DNA-binding protein [K03111]
- BTA34_16890: DNA replication/repair protein RecF [K03629]
- BTA34_11190: DNA repair protein RecO [K03584]
- BTA34_02390: recombination protein RecR [K06187]
- BTA34_03385: recombinase RecA [K03553]
- BTA34_15425: DNA polymerase I [K02335; EC 2.7.7.7]
- BTA34_08355: Holliday junction DNA helicase RuvA [K03550]
- BTA34_08350: Holliday junction DNA helicase RuvB [K03551; EC 5.6.2.4]
- BTA34_08360: crossover junction endodeoxyribonuclease RuvC [K01159; EC 3.1.21.10]
- BTA34_15635: ATP-dependent DNA helicase RecG [K03655; EC 5.6.2.4]
- BTA34_13405: exodeoxyribonuclease V subunit beta [K03582; EC 3.1.11.5]
- BTA34_13415: exodeoxyribonuclease V subunit gamma [K03583; EC 3.1.11.5]
- BTA34_13400: exodeoxyribonuclease V subunit alpha [K03581; EC 3.1.11.5]
- BTA34_13195: DNA polymerase III subunit alpha [K02337; EC 2.7.7.7]
- BTA34_16885: DNA polymerase III subunit beta [K02338; EC 2.7.7.7]
- BTA34_02380: DNA polymerase III subunit gamma/tau [K02343; EC 2.7.7.7]
- BTA34_03725: DNA polymerase III subunit delta [K02340; EC 2.7.7.7]
- BTA34_05480: DNA polymerase III subunit delta' [K02341; EC 2.7.7.7]
- BTA34_02845: DNA polymerase III subunit epsilon [K02342; EC 2.7.7.7]
- BTA34_05065: DNA polymerase II [K02345; EC 2.7.7.7]
- BTA34_09585: DNA polymerase III subunit theta [K02345; EC 2.7.7.7]
- BTA34_00390: DNA polymerase III subunit chi [K02339; EC 2.7.7.7]
- BTA34_14105: DNA polymerase III subunit psi [K02344; EC 2.7.7.7]
- BTA34_17285: primosomal protein N' [K04066; EC 5.6.2.4]
- BTA34_18125: primosomal replication protein N [K02686]
- BTA34_02370: prepilin peptidase [K04067]
